Cofactor and Prosthetic Group Biosynthesis in Methylophaga frappieri JAM7
Subsystem of EMBL GEMs Methylophaga frappieri JAM7, a genome-scale metabolic model of Methylophaga frappieri JAM7. It holds 145 reactions and 113 genes.
The model file names no subsystems; reactions are grouped by the subsystem or pathway that their identifiers have in BiGG, VMH, KEGG or MetaCyc, so a group may be only a fragment of its pathway.

1. 4-amino-4-deoxychorismate synthase (ADCS), EC 2.6.1.85
   Chorismate + L-Glutamine → 4-amino-4-deoxychorismate + L-Glutamate  (cytosol)
   Genes: WP_014702843.1 and WP_014704340.1

2. 4-aminobenzoate synthase (ADCL), EC 4.1.3.38
   4-amino-4-deoxychorismate → 4-Aminobenzoate + H+ + Pyruvate  (cytosol)
   Genes: WP_014705223.1 or WP_014705224.1

3. Dihydropteroate synthase (DHPS2), EC 2.5.1.15
   4-Aminobenzoate + 6-hydroxymethyl-dihydropterin pyrophosphate → Dihydropteroate + Diphosphate  (cytosol)
   Genes: WP_014703787.1

4. Dihydrofolate synthase (DHFS), EC 6.3.2.17
   ATP + Dihydropteroate + L-Glutamate → ADP + 7,8-Dihydrofolate + H+ + Phosphate  (cytosol)
   Genes: WP_014705069.1

5. Dihydrofolate reductase (DHFR), EC 1.5.1.3
   7,8-Dihydrofolate + H+ + Nicotinamide adenine dinucleotide phosphate - reduced ⇌ Nicotinamide adenine dinucleotide phosphate + 5,6,7,8-Tetrahydrofolate  (cytosol)
   Genes: WP_014704529.1 or WP_014704574.1

6. 1-deoxy-D-xylulose 5-phosphate synthase (DXPS), EC 2.2.1.7
   Glyceraldehyde 3-phosphate + H+ + Pyruvate → CO2 + 1-deoxy-D-xylulose 5-phosphate  (cytosol)
   Genes: WP_041366873.1

7. 1-deoxy-D-xylulose reductoisomerase (DXPRIi), EC 1.1.1.267
   1-deoxy-D-xylulose 5-phosphate + H+ + Nicotinamide adenine dinucleotide phosphate - reduced → 2-C-methyl-D-erythritol 4-phosphate + Nicotinamide adenine dinucleotide phosphate  (cytosol)
   Genes: WP_014703309.1

8. 2-C-methyl-D-erythritol 4-phosphate cytidylyltransferase (MEPCT), EC 2.7.7.60
   2-C-methyl-D-erythritol 4-phosphate + CTP + H+ → 4-(cytidine 5'-diphospho)-2-C-methyl-D-erythritol + Diphosphate  (cytosol)
   Genes: WP_014702916.1

9. 4-(cytidine 5'-diphospho)-2-C-methyl-D-erythritol kinase (CDPMEK), EC 2.7.1.148
   4-(cytidine 5'-diphospho)-2-C-methyl-D-erythritol + ATP → 2-phospho-4-(cytidine 5'-diphospho)-2-C-methyl-D-erythritol + ADP + H+  (cytosol)
   Genes: WP_014704655.1

10. 2-C-methyl-D-erythritol 2,4-cyclodiphosphate synthase (MECDPS), EC 4.6.1.12
   2-phospho-4-(cytidine 5'-diphospho)-2-C-methyl-D-erythritol → 2-C-methyl-D-erythritol 2,4-cyclodiphosphate + CMP  (cytosol)
   Genes: WP_014702915.1

11. 2C-methyl-D-erythritol 2,4 cyclodiphosphate dehydratase (MECDPDH2)
   2-C-methyl-D-erythritol 2,4-cyclodiphosphate + Nicotinamide adenine dinucleotide - reduced → 1-hydroxy-2-methyl-2-(E)-butenyl 4-diphosphate + H2O + Nicotinamide adenine dinucleotide  (cytosol)
   Genes: WP_014703589.1

12. 1-hydroxy-2-methyl-2-(E)-butenyl 4-diphosphate reductase (dmpp) (DMPPS), EC 1.17.1.2
   H+ + 1-hydroxy-2-methyl-2-(E)-butenyl 4-diphosphate + Nicotinamide adenine dinucleotide - reduced → Dimethylallyl diphosphate + H2O + Nicotinamide adenine dinucleotide  (cytosol)
   Genes: WP_014702760.1 or WP_014703087.1

13. Dimethylallyltranstransferase (DMATT), EC 2.5.1.1
   Dimethylallyl diphosphate + Isopentenyl diphosphate → Geranyl diphosphate + Diphosphate  (cytosol)
   Genes: WP_014703269.1

14. Geranyltranstransferase (GRTT), EC 2.5.1.10
   Geranyl diphosphate + Isopentenyl diphosphate → Farnesyl diphosphate + Diphosphate  (cytosol)
   Genes: WP_014703269.1 or WP_014704722.1

15. Octaprenyl pyrophosphate synthase (OCTDPS), EC 2.5.1.90
   Farnesyl diphosphate + 5 Isopentenyl diphosphate → All-trans-Octaprenyl diphosphate + 5 Diphosphate  (cytosol)
   Genes: WP_014704723.1

16. 1,4-dihydroxy-2-naphthoate octaprenyltransferase (DHNAOT)
   1,4-Dihydroxy-2-naphthoate + All-trans-Octaprenyl diphosphate → 2-Demethylmenaquinone 8 + CO2 + H+ + Diphosphate  (cytosol)

17. S-adenosylmethione:2-demethylmenaquinone methyltransferase (AMMQT8_2)
   2-Demethylmenaquinone 8 + S-Adenosyl-L-methionine → S-Adenosyl-L-homocysteine + H+ + Menaquinone 8  (cytosol)
   Genes: WP_014704928.1

18. L-aspartate oxidase (ASPO4)
   L-Aspartate + Menaquinone 8 → H+ + Iminoaspartate + Menaquinol 8  (cytosol)
   Genes: WP_014703055.1

19. Quinolinate synthase (QULNS), EC 2.5.1.72
   Dihydroxyacetone phosphate + Iminoaspartate → 2 H2O + Phosphate + Quinolinate  (cytosol)
   Genes: WP_014704775.1

20. Nicotinate-nucleotide diphosphorylase (carboxylating) (NNDPR), EC 2.4.2.19
   2 H+ + 5-Phospho-alpha-D-ribose 1-diphosphate + Quinolinate → CO2 + Nicotinate D-ribonucleotide + Diphosphate  (cytosol)
   Genes: WP_014702910.1

21. Hydroxybenzoate octaprenyltransferase (HBZOPT), EC 2.5.1.39
   4-Hydroxybenzoate + All-trans-Octaprenyl diphosphate → 3-Octaprenyl-4-hydroxybenzoate + Diphosphate  (cytosol)
   Genes: WP_050954397.1

22. Octaprenyl-hydroxybenzoate decarboxylase (OPHBDC), EC 4.1.1.98
   3-Octaprenyl-4-hydroxybenzoate + H+ → 2-Octaprenylphenol + CO2  (cytosol)
   Genes: WP_014704039.1

23. 2-Octaprenylphenol hydroxylase (OPHHX)
   2-Octaprenylphenol + 0.5 O2 → 2-Octaprenyl-6-hydroxyphenol  (cytosol)
   Genes: WP_014704926.1

24. Undecaprenyl diphosphate synthase (UDCPDPS), EC 2.5.1, 2.5.1.31, 2.5.1.
   Farnesyl diphosphate + 8 Isopentenyl diphosphate → 8 Diphosphate + Undecaprenyl diphosphate  (cytosol)
   Genes: WP_014703311.1

25. 1-hydroxy-2-methyl-2-(E)-butenyl 4-diphosphate reductase (ipdp) (IPDPS), EC 1.17.1.2
   H+ + 1-hydroxy-2-methyl-2-(E)-butenyl 4-diphosphate + Nicotinamide adenine dinucleotide - reduced → H2O + Isopentenyl diphosphate + Nicotinamide adenine dinucleotide  (cytosol)
   Genes: WP_014702760.1 or WP_014703087.1

26. 2C-methyl-D-erythritol 2,4 cyclodiphosphate dehydratase (MECDPDH5)
   2-C-methyl-D-erythritol 2,4-cyclodiphosphate + 2 Flavodoxin reduced + H+ → 2 Flavodoxin semi oxidized + 1-hydroxy-2-methyl-2-(E)-butenyl 4-diphosphate + H2O  (cytosol)
   Genes: WP_014703589.1 and WP_014704230.1

27. Pyridoxine 5'-phosphate synthase (PDX5PS)
   1-deoxy-D-xylulose 5-phosphate + Nicotinamide adenine dinucleotide + O-Phospho-4-hydroxy-L-threonine → CO2 + H+ + 2 H2O + Nicotinamide adenine dinucleotide - reduced + Pyridoxine 5'-phosphate + Phosphate  (cytosol)
   Genes: WP_014703040.1 and WP_014705050.1

28. Pyridoxine 5'-phosphate oxidase (PDX5POi), EC 1.4.3.5
   O2 + Pyridoxine 5'-phosphate → Hydrogen peroxide + Pyridoxal 5'-phosphate  (cytosol)
   Genes: WP_014704590.1

29. D-alanine transaminase (ALATA_D2)
   D-Alanine + Pyridoxal 5'-phosphate → Pyridoxamine 5'-phosphate + Pyruvate  (cytosol)
   Genes: WP_041366723.1

30. Hypothetical enyme (HYPOE), EC 3.1.3.74
   H2O + Pyridoxamine 5'-phosphate → Phosphate + Pyridoxamine  (cytosol)
   Genes: WP_014704244.1

31. Pyridoxamine 5'-phosphate oxidase (PYAM5PO), EC 1.4.3.5
   H2O + O2 + Pyridoxamine 5'-phosphate → Hydrogen peroxide + Ammonium + Pyridoxal 5'-phosphate  (cytosol)
   Genes: WP_014704590.1

32. Alanine transaminase (ALATA_L2)
   L-Alanine + Pyridoxal 5'-phosphate → Pyridoxamine 5'-phosphate + Pyruvate  (cytosol)
   Genes: WP_041366723.1

33. Pyridoxal 5-phosphate phosphatase (PYDXPP), EC 3.1.3.74
   H2O + Pyridoxal 5'-phosphate → Phosphate + Pyridoxal  (cytosol)
   Genes: WP_014704244.1

34. Pyridoxal kinase (PYDXK), EC 2.7.1.35
   ATP + Pyridoxal → ADP + H+ + Pyridoxal 5'-phosphate  (cytosol)

35. Pyridoxine 5-phosphate phosphatase (PDXPP), EC 3.1.3.74
   H2O + Pyridoxine 5'-phosphate → Phosphate + Pyridoxine  (cytosol)
   Genes: WP_014704244.1

36. Thiazole phosphate synthesis (THZPSN)
   ATP + L-Cysteine + 1-deoxy-D-xylulose 5-phosphate + L-Tyrosine → 4-Methyl-5-(2-phosphoethyl)-thiazole + L-Alanine + AMP + CO2 + H+ + H2O + Diphosphate + 4-Hydroxy-benzyl alcohol  (cytosol)
   Genes: WP_014702767.1 or WP_014703490.1

37. Thiamine-phosphate diphosphorylase (TMPPP), EC 2.5.1.3
   2-Methyl-4-amino-5-hydroxymethylpyrimidine diphosphate + 4-Methyl-5-(2-phosphoethyl)-thiazole + H+ → Diphosphate + Thiamin monophosphate  (cytosol)
   Genes: WP_014702766.1

38. Thiamine-phosphate kinase (TMPK), EC 2.7.4.16
   ATP + Thiamin monophosphate → ADP + Thiamine diphosphate  (cytosol)
   Genes: WP_014703490.1

39. Thiamin pyrophosphatase (TDP), EC 3.6.1.15
   H2O + Thiamine diphosphate → H+ + Phosphate + Thiamin monophosphate  (cytosol)
   Genes: WP_083839433.1

40. Thiazole phosphate synthesis (THZPSN3)
   ATP + Dehydroglycine + 1-deoxy-D-xylulose 5-phosphate + H+ + IscS with bound sulfur + Nicotinamide adenine dinucleotide phosphate - reduced → 4-Methyl-5-(2-phosphoethyl)-thiazole + AMP + CO2 + 2 H2O + IscS sulfur acceptor protein + Nicotinamide adenine dinucleotide phosphate + Diphosphate  (cytosol)

41. ISC Cysteine desulfuration (ICYSDS)
   L-Cysteine + IscS sulfur acceptor protein → L-Alanine + IscS with bound sulfur  (cytosol)
   Genes: WP_014702940.1

42. ISC [2Fe-2S] regeneration (I2FE2SR)
   [2Fe-1S] desulfurated iron-sulfur cluster + IscS with bound sulfur + IscU scaffold protein → 4 H+ + IscS sulfur acceptor protein + IscU with bound [2Fe-2S] cluster  (cytosol)
   Genes: WP_014702902.1 and WP_014702940.1

43. ISC [2Fe-2S] Synthesis II (I2FE2SS2)
   Flavin adenine dinucleotide reduced + 2 Fe2+ + 2 IscS with bound sulfur + IscU with bound [2Fe-2S] cluster → Flavin adenine dinucleotide oxidized + 6 H+ + 2 IscS sulfur acceptor protein + IscU with two bound [2Fe-2S] clusters  (cytosol)
   Genes: WP_014702902.1 and WP_014702940.1

44. ISC [4Fe-4S] Reduction (I4FE4SR)
   Flavin adenine dinucleotide reduced + 2 H+ + IscU with two bound [2Fe-2S] clusters → Flavin adenine dinucleotide oxidized + IscU with bound [4Fe-4S] cluster  (cytosol)
   Genes: WP_014702902.1 and WP_014702940.1

45. ISC [4Fe-4S] Transfer (I4FE4ST)
   4 H+ + IscU with bound [4Fe-4S] cluster → [4Fe-4S] iron-sulfur cluster + IscU scaffold protein  (cytosol)
   Genes: WP_014702902.1 and WP_014702940.1

46. Lipoate synthase (LIPOS)
   [4Fe-4S] iron-sulfur cluster + 2 S-Adenosyl-L-methionine + H+ + Nicotinamide adenine dinucleotide + Octanoate (protein bound) → [2Fe-2S] iron-sulfur cluster + 2 5'-Deoxyadenosine + 2 Fe2+ + Lipoate (protein bound) + 2 L-Methionine + Nicotinamide adenine dinucleotide - reduced  (cytosol)
   Genes: WP_014703742.1

47. Biotin synthase (BTS5)
   [2Fe-2S] iron-sulfur cluster + S-Adenosyl-L-methionine + Dethiobiotin → [2Fe-1S] desulfurated iron-sulfur cluster + Biotin + 5'-Deoxyadenosine + H+ + L-Methionine  (cytosol)
   Genes: WP_014703887.1

48. SUF [2Fe-2S] regeneration (S2FE2SR)
   [2Fe-1S] desulfurated iron-sulfur cluster + ATP + H2O + SufBCD scaffold complex + SufSE with bound sulfur → ADP + 5 H+ + Phosphate + SufBCD with bound [2Fe-2S] cluster + SufSE sulfur acceptor complex  (cytosol)
   Genes: WP_014702903.1 and WP_014702904.1 and WP_014702906.1 and WP_014703353.1 and WP_041366810.1

49. SUF [2Fe-2S] Transfer (S2FE2ST)
   4 H+ + SufBCD with bound [2Fe-2S] cluster → [2Fe-2S] iron-sulfur cluster + SufBCD scaffold complex  (cytosol)

50. SUF Cysteine desulfuration (SCYSDS)
   L-Cysteine + SufSE sulfur acceptor complex → L-Alanine + SufSE with bound sulfur  (cytosol)
   Genes: WP_014702903.1 and WP_014703353.1

51. Biotin synthase (BTS3r), EC 2.8.1.6
   Dethiobiotin + 2 Sulfur ⇌ Biotin + Hydrogen sulfide  (cytosol)

52. 5'-deoxyadenosine nuclosidase (5DOAN)
   5'-Deoxyadenosine + H2O → 5'-deoxyribose + Adenine  (cytosol)

53. Ferrochelatase (FCLT), EC 4.99.1.1
   Fe2+ + Protoporphyrin → 2 H+ + Protoheme  (cytosol)
   Genes: WP_014704020.1

54. Sirohydrochlorin ferrochelatase (SHCHF), EC 4.99.1.4
   Fe2+ + Sirohydrochlorin → 3 H+ + Siroheme  (cytosol)
   Genes: WP_014702912.1

55. ISC [2Fe-2S] Transfer (I2FE2ST)
   4 H+ + IscU with bound [2Fe-2S] cluster → [2Fe-2S] iron-sulfur cluster + IscU scaffold protein  (cytosol)
   Genes: WP_014702902.1 and WP_014702940.1

56. MoaD sulfuration (nadh, assumed) (MOADSUx)
   IscS with bound sulfur + MoaD Protein with bound AMP + Nicotinamide adenine dinucleotide - reduced → AMP + IscS sulfur acceptor protein + MoaD Protein with thiocarboxylate + Nicotinamide adenine dinucleotide  (cytosol)

57. Molybdopterin synthase (MPTS)
   Cyclic pyranopterin monophosphate + Cu2+ + 2 MoaD Protein with thiocarboxylate → 5 H+ + 2 MoaD Protein with carboxylate + Molybdopterin  (cytosol)
   Genes: WP_014704031.1 and WP_014704032.1

58. Molybdopterin synthase sulfurylase (MPTSS)
   ATP + H+ + MoaD Protein with carboxylate → MoaD Protein with bound AMP + Diphosphate  (cytosol)
   Genes: WP_014704818.1

59. Molybdopterin adenylyltransferase (MPTAT), EC 2.7.7.75
   ATP + H+ + Molybdopterin → Adenylated molybdopterin + Diphosphate  (cytosol)
   Genes: WP_041366909.1

60. Bis-molybdenum cofactor synthase (BMOCOS)
   Molybdenum cofactor + Adenylated molybdopterin → AMP + Bis-molybdenum cofactor + Cu2+  (cytosol)
   Genes: WP_014703275.1

61. Bis-molybdopterin guanine dinucleotide synthase (single GDP) (BMOGDS1)
   Bis-molybdenum cofactor + GTP + H+ → Bis-molybdopterin mono-guanine dinucleotide + Diphosphate  (cytosol)
   Genes: WP_014703274.1

62. Bis-molybdopterin guanine dinucleotide synthase (BMOGDS2)
   Bis-molybdopterin mono-guanine dinucleotide + GTP + H+ → Bis-molybdopterin guanine dinucleotide + Diphosphate  (cytosol)
   Genes: WP_014703274.1

63. Molybdenum cofactor synthase (MOCOS)
   2 H+ + Molybdate + Adenylated molybdopterin → AMP + Cu2+ + H2O + Molybdenum cofactor  (cytosol)
   Genes: WP_014703275.1

64. Gamma-glutamylcysteine synthetase (GLUCYS), EC 6.3.2.2
   ATP + L-Cysteine + L-Glutamate → ADP + Gamma-L-Glutamyl-L-cysteine + H+ + Phosphate  (cytosol)

65. Glutathione synthetase (GTHS), EC 6.3.2.3
   ATP + Gamma-L-Glutamyl-L-cysteine + Glycine → ADP + Reduced glutathione + H+ + Phosphate  (cytosol)
   Genes: WP_014704745.1

66. Glutathione oxidoreductase (GTHOr), EC 1.8.1.7
   Oxidized glutathione + H+ + Nicotinamide adenine dinucleotide phosphate - reduced ⇌ 2 Reduced glutathione + Nicotinamide adenine dinucleotide phosphate  (cytosol)
   Genes: WP_014704629.1

67. Glutamyl-tRNA synthetase (GLUTRS), EC 6.1.1.24
   ATP + L-Glutamate + TRNA (Glu) → AMP + L-Glutamyl-tRNA(Glu) + Diphosphate  (cytosol)
   Genes: WP_014703727.1 or WP_014704763.1

68. Glutamyl-tRNA reductase (GLUTRR), EC 1.2.1.70
   L-Glutamyl-tRNA(Glu) + H+ + Nicotinamide adenine dinucleotide phosphate - reduced → L-Glutamate 1-semialdehyde + Nicotinamide adenine dinucleotide phosphate + TRNA (Glu)  (cytosol)
   Genes: WP_014704652.1

69. Glutamate-1-semialdehyde aminotransferase (G1SAT), EC 5.4.3.8
   L-Glutamate 1-semialdehyde ⇌ 5-Amino-4-oxopentanoate  (cytosol)
   Genes: WP_014703963.1

70. Porphobilinogen synthase (PPBNGS), EC 4.2.1.24
   2 5-Amino-4-oxopentanoate → H+ + 2 H2O + Porphobilinogen  (cytosol)
   Genes: WP_014703794.1

71. Hydroxymethylbilane synthase (HMBS), EC 4.3.1.8
   H2O + 4 Porphobilinogen → Hydroxymethylbilane + 4 Ammonium  (cytosol)
   Genes: WP_014704421.1

72. Uroporphyrinogen-III synthase (UPP3S), EC 4.2.1.75
   Hydroxymethylbilane → H2O + Uroporphyrinogen III  (cytosol)
   Genes: WP_050954405.1

73. Uroporphyrinogen methyltransferase (UPP3MT), EC 2.1.1.107
   2 S-Adenosyl-L-methionine + Uroporphyrinogen III → 2 S-Adenosyl-L-homocysteine + Dihydrosirohydrochlorin + H+  (cytosol)
   Genes: WP_014702912.1 or WP_014704419.1

74. Sirohydrochlorin dehydrogenase (NAD) (SHCHD2), EC 1.3.1.76
   Dihydrosirohydrochlorin + Nicotinamide adenine dinucleotide → H+ + Nicotinamide adenine dinucleotide - reduced + Sirohydrochlorin  (cytosol)
   Genes: WP_014702912.1

75. Uroporphyrinogen decarboxylase (uroporphyrinogen III) (UPPDC1), EC 4.1.1.37
   4 H+ + Uroporphyrinogen III → 4 CO2 + Coproporphyrinogen III  (cytosol)
   Genes: WP_014704490.1

76. Coproporphyrinogen oxidase (O2 required) (CPPPGO), EC 1.3.3.3
   Coproporphyrinogen III + 2 H+ + O2 → 2 CO2 + 2 H2O + Protoporphyrinogen IX  (cytosol)
   Genes: WP_014704650.1

77. Protoporphyrinogen oxidase (aerobic) (PPPGO), EC 1.3.3.4
   1.5 O2 + Protoporphyrinogen IX → 3 H2O + Protoporphyrin  (cytosol)
   Genes: WP_014703473.1 or WP_014704817.1 or WP_083839444.1

78. Oxygen Independent coproporphyrinogen-III oxidase (CPPPGO2), EC 1.3.99.22
   2 S-Adenosyl-L-methionine + Coproporphyrinogen III → 2 CO2 + 2 5'-Deoxyadenosine + 2 L-Methionine + Protoporphyrinogen IX  (cytosol)
   Genes: WP_014703907.1

79. O-Phospho-4-hydroxy-L-threonine:2-oxoglutarate aminotransferase (OHPBAT), EC 2.6.1.52
   L-Glutamate + 2-Oxo-3-hydroxy-4-phosphobutanoate ⇌ 2-Oxoglutarate + O-Phospho-4-hydroxy-L-threonine  (cytosol)
   Genes: WP_041366312.1

80. 2-succinyl-5-enolpyruvyl-6-hydroxy-3-cyclohexene-1-carboxylate synthase (SEPHCHCS), EC 2.2.1.9
   2-Oxoglutarate + H+ + Isochorismate → 2-succinyl-5-enolpyruvyl-6-hydroxy-3-cyclohexene-1-carboxylate + CO2  (cytosol)

81. 2-succinyl-6-hydroxy-2,4-cyclohexadiene 1-carboxylate synthase (SHCHCS3), EC 4.2.99.20
   2-succinyl-5-enolpyruvyl-6-hydroxy-3-cyclohexene-1-carboxylate → 2-Succinyl-6-hydroxy-2,4-cyclohexadiene-1-carboxylate + Pyruvate  (cytosol)
   Genes: WP_014703289.1

82. O-succinylbenzoate-CoA synthase (SUCBZS), EC 4.2.1.113
   2-Succinyl-6-hydroxy-2,4-cyclohexadiene-1-carboxylate → H2O + O-Succinylbenzoate  (cytosol)

83. O-succinylbenzoate-CoA ligase (SUCBZL), EC 6.2.1.26
   ATP + Coenzyme A + O-Succinylbenzoate → AMP + Diphosphate + O-Succinylbenzoyl-CoA  (cytosol)
   Genes: WP_014703034.1

84. 1,4-dihydroxy-2-napthoyl-CoA synthase (DHNCOAS)
   H+ + O-Succinylbenzoyl-CoA → 1,4-dihydroxy-2-napthoyl-CoA + H2O  (cytosol)

85. 1,4-dihydroxy-2-napthoyl-CoA thioesterase (DHNCOAT)
   1,4-dihydroxy-2-napthoyl-CoA + H2O → Coenzyme A + 1,4-Dihydroxy-2-naphthoate + H+  (cytosol)
   Genes: WP_041366674.1

86. S-adenosylmethione:2-demthylmenaquinole methyltransferase (menaquinone 8) (AMMQLT8), EC 2.1.1.163
   2-Demethylmenaquinol 8 + S-Adenosyl-L-methionine → S-Adenosyl-L-homocysteine + H+ + Menaquinol 8  (cytosol)
   Genes: WP_014704928.1

87. 4-amino-2-methyl-5-phosphomethylpyrimidine synthetase (AMPMS)
   5-amino-1-(5-phospho-D-ribosyl)imidazole + H2O → 4-Amino-2-methyl-5-phosphomethylpyrimidine + 2 Formate + 4 H+  (cytosol)
   Genes: WP_014702770.1

88. Phosphomethylpyrimidine kinase (PMPK), EC 2.7.4.7
   4-Amino-2-methyl-5-phosphomethylpyrimidine + ATP → 2-Methyl-4-amino-5-hydroxymethylpyrimidine diphosphate + ADP  (cytosol)

89. 2-Methyl-4-amino-5-hydroxymethylpyrimidine diphosphatase (2MAHMP)
   2-Methyl-4-amino-5-hydroxymethylpyrimidine diphosphate + H2O → 4-Amino-2-methyl-5-phosphomethylpyrimidine + H+ + Phosphate  (cytosol)
   Genes: WP_083839433.1

90. 4-amino-2-methyl-5-phosphomethylpyrimidine synthetase (AMPMS2)
   5-amino-1-(5-phospho-D-ribosyl)imidazole + H2O + Nicotinamide adenine dinucleotide → 4-Amino-2-methyl-5-phosphomethylpyrimidine + 2 Formate + 3 H+ + Nicotinamide adenine dinucleotide - reduced  (cytosol)
   Genes: WP_014702770.1

91. Aspartate 1-decarboxylase (ASP1DC), EC 4.1.1.15
   L-Aspartate + H+ → Beta-Alanine + CO2  (cytosol)
   Genes: WP_014704995.1

92. Pantothenate synthase (PANTS), EC 6.3.2.1
   Beta-Alanine + ATP + (R)-Pantoate → AMP + H+ + (R)-Pantothenate + Diphosphate  (cytosol)
   Genes: WP_014704994.1

93. Pantothenate kinase (PNTK), EC 2.7.1.33
   ATP + (R)-Pantothenate → D-4'-Phosphopantothenate + ADP + H+  (cytosol)
   Genes: WP_014703213.1

94. Phosphopantothenate-cysteine ligase (PPNCL2), EC 6.3.2.5
   D-4'-Phosphopantothenate + CTP + L-Cysteine → N-((R)-4-Phosphopantothenoyl)-L-cysteine + CMP + H+ + Diphosphate  (cytosol)
   Genes: WP_014704556.1 or WP_014704835.1

95. Phosphopantothenoylcysteine decarboxylase (PPCDC), EC 4.1.1.36
   N-((R)-4-Phosphopantothenoyl)-L-cysteine + H+ → CO2 + Pantetheine 4'-phosphate  (cytosol)
   Genes: WP_014704556.1 or WP_014704835.1

96. Pantetheine-phosphate adenylyltransferase (PTPATi), EC 2.7.7.3
   ATP + H+ + Pantetheine 4'-phosphate → Dephospho-CoA + Diphosphate  (cytosol)
   Genes: WP_014703196.1

97. Dephospho-CoA kinase (DPCOAK), EC 2.7.1.24
   ATP + Dephospho-CoA → ADP + Coenzyme A + H+  (cytosol)
   Genes: WP_014704780.1

98. L-aspartate oxidase (ASPO3)
   L-Aspartate + Ubiquinone-8 → H+ + Iminoaspartate + Ubiquinol-8  (cytosol)
   Genes: WP_014703055.1

99. L-aspartate oxidase (ASPO5), EC 1.5.99
   L-Aspartate + Fumarate → H+ + Iminoaspartate + Succinate  (cytosol)
   Genes: WP_014703055.1

100. L-aspartate oxidase (ASPO6), EC 1.4.3.16
   L-Aspartate + O2 → H+ + Hydrogen peroxide + Iminoaspartate  (cytosol)
   Genes: WP_014703055.1

101. Biotin synthase (ala-L producing) (BTS2)
   L-Cysteine + Dethiobiotin → L-Alanine + Biotin + 2 H+  (cytosol)
   Genes: WP_014703887.1

102. Biotin synthase (BTS4), EC 2.8.1.6
   S-Adenosyl-L-methionine + Dethiobiotin + Sulfur → Biotin + 5'-Deoxyadenosine + H+ + L-Methionine  (cytosol)
   Genes: WP_014703887.1

103. Chorismate pyruvate lyase (CHRPL), EC 4.1.3.40
   Chorismate → 4-Hydroxybenzoate + Pyruvate  (cytosol)
   Genes: WP_014703892.1

104. Cyclic pyranopterin monophosphate synthase (CPMPS), EC 4.1.99.18
   GTP + H2O → Cyclic pyranopterin monophosphate + Diphosphate  (cytosol)

105. 3,4-Dihydroxy-2-butanone-4-phosphate synthase (DB4PS), EC 4.1.99.12
   D-Ribulose 5-phosphate → 3,4-dihydroxy-2-butanone 4-phosphate + Formate + H+  (cytosol)
   Genes: WP_014704987.1 or WP_014705234.1

106. Riboflavin synthase (RBFSa), EC 2.5.1.78
   4-(1-D-Ribitylamino)-5-aminouracil + 3,4-dihydroxy-2-butanone 4-phosphate → 6,7-Dimethyl-8-(1-D-ribityl)lumazine + 2 H2O + Phosphate  (cytosol)
   Genes: WP_014703492.1

107. Riboflavin synthase (RBFSb), EC 2.5.1.9
   2 6,7-Dimethyl-8-(1-D-ribityl)lumazine → 4-(1-D-Ribitylamino)-5-aminouracil + Riboflavin  (cytosol)
   Genes: WP_014704986.1

108. Riboflavin kinase (RBFK), EC 2.7.1.26
   ATP + Riboflavin → ADP + FMN + H+  (cytosol)
   Genes: WP_014703267.1

109. FMN adenylyltransferase (FMNAT), EC 2.7.7.2
   ATP + FMN + H+ → Flavin adenine dinucleotide oxidized + Diphosphate  (cytosol)
   Genes: WP_014703267.1

110. FMN reductase (FMNRx), EC 1.5.1.42
   FMN + H+ + Nicotinamide adenine dinucleotide - reduced → Reduced FMN + Nicotinamide adenine dinucleotide  (cytosol)
   Genes: WP_014704583.1

111. Erythrose 4-phosphate dehydrogenase (E4PD), EC 1.2.1.72
   D-Erythrose 4-phosphate + H2O + Nicotinamide adenine dinucleotide ⇌ 4-Phospho-D-erythronate + 2 H+ + Nicotinamide adenine dinucleotide - reduced  (cytosol)
   Genes: WP_014704663.1 or WP_014704707.1

112. Erythronate 4-phosphate (4per) dehydrogenase (PERD), EC 1.1.1.290
   4-Phospho-D-erythronate + Nicotinamide adenine dinucleotide ⇌ H+ + Nicotinamide adenine dinucleotide - reduced + 2-Oxo-3-hydroxy-4-phosphobutanoate  (cytosol)

113. FAD reductase (FADRx), EC 1.5.1.45
   Flavin adenine dinucleotide oxidized + H+ + Nicotinamide adenine dinucleotide - reduced → Flavin adenine dinucleotide reduced + Nicotinamide adenine dinucleotide  (cytosol)
   Genes: WP_014704583.1

114. Fe(III) reduction (FE3Ri)
   Flavin adenine dinucleotide reduced + 2 Fe3+ → Flavin adenine dinucleotide oxidized + 2 Fe2+ + 2 H+  (cytosol)
   Genes: WP_014704583.1

115. GDP diphosphokinase (GDPDPK), EC 2.7.6.5
   ATP + GDP → AMP + H+ + Guanosine 3',5'-bis(diphosphate)  (cytosol)
   Genes: WP_014703895.1

116. Guanosine-3',5'-bis(diphosphate) 3'-diphosphatase (PPGPPDP), EC 3.1.7.2
   H2O + Guanosine 3',5'-bis(diphosphate) → GDP + Diphosphate  (cytosol)
   Genes: WP_014702695.1 or WP_014703895.1

117. Glutathione hydralase (periplasmic) (GTHRDHpp), EC 3.4.19, 3.4.19.13
   Reduced glutathione + H2O → Cys-Gly + L-Glutamate  (periplasm)
   Genes: WP_014703234.1

118. GTP cyclohydrolase I (GTPCI), EC 3.5.4.16
   GTP + H2O → 2-Amino-4-hydroxy-6-(erythro-1,2,3-trihydroxypropyl)dihydropteridine triphosphate + Formate + H+  (cytosol)
   Genes: WP_014702681.1 or WP_014703272.1

119. Dihydroneopterin triphosphate pyrophosphatase (DNTPPA), EC 3.6.1.67
   2-Amino-4-hydroxy-6-(erythro-1,2,3-trihydroxypropyl)dihydropteridine triphosphate + H2O → Dihydroneopterin monophosphate + H+ + Diphosphate  (cytosol)
   Genes: WP_014704730.1 or WP_014704777.1 or WP_041367040.1

120. Dihydroneopterin monophosphate dephosphorylase (DNMPPA), EC 3.6.1.-
   Dihydroneopterin monophosphate + H2O → Dihydroneopterin + Phosphate  (cytosol)
   Genes: WP_014704730.1 or WP_041367040.1

121. Dihydroneopterin aldolase reversible (DHNPA2r), EC 4.1.2.25
   Dihydroneopterin ⇌ 6-hydroxymethyl dihydropterin + Glycolaldehyde  (cytosol)

122. 6-hydroxymethyl-dihydropterin pyrophosphokinase (HPPK2), EC 2.7.6.3
   6-hydroxymethyl dihydropterin + ATP → 6-hydroxymethyl-dihydropterin pyrophosphate + AMP + H+  (cytosol)
   Genes: WP_014704991.1

123. GTP cyclohydrolase II (25drapp) (GTPCII2), EC 3.5.4.25
   GTP + 3 H2O → 2,5-Diamino-6-(ribosylamino)-4-(3H)-pyrimidinone 5'-phosphate + Formate + 2 H+ + Diphosphate  (cytosol)
   Genes: WP_014705234.1

124. Diaminohydroxyphosphoribosylaminopryrimidine deaminase (25drapp) (DHPPDA2), EC 3.5.4.26
   2,5-Diamino-6-(ribosylamino)-4-(3H)-pyrimidinone 5'-phosphate + H+ + H2O → 5-Amino-6-(5'-phosphoribosylamino)uracil + Ammonium  (cytosol)
   Genes: WP_014704985.1

125. 5-amino-6-(5-phosphoribosylamino)uracil reductase (APRAUR), EC 1.1.1.193
   5-Amino-6-(5'-phosphoribosylamino)uracil + H+ + Nicotinamide adenine dinucleotide phosphate - reduced → 5-Amino-6-(5'-phosphoribitylamino)uracil + Nicotinamide adenine dinucleotide phosphate  (cytosol)
   Genes: WP_014704985.1

126. Pyrimidine phosphatase (PMDPHT), EC 3.1.3.-
   5-Amino-6-(5'-phosphoribitylamino)uracil + H2O → 4-(1-D-Ribitylamino)-5-aminouracil + Phosphate  (cytosol)

127. GTP diphosphokinase (GTPDPK), EC 2.7.6.5
   ATP + GTP → AMP + Guanosine 3'-diphosphate 5'-triphosphate + H+  (cytosol)

128. Guanosine 3'-diphosphate 5'-triphosphate 3'-diphosphatase (GDPTPDP), EC 3.1.7.2
   Guanosine 3'-diphosphate 5'-triphosphate + H2O → GTP + Diphosphate  (cytosol)
   Genes: WP_014702695.1 or WP_014703895.1

129. Guanosine-5'-triphosphate,3'-diphosphate diphosphatase (GTPDPDP), EC 3.6.1.40
   Guanosine 3'-diphosphate 5'-triphosphate + H2O → H+ + Phosphate + Guanosine 3',5'-bis(diphosphate)  (cytosol)
   Genes: WP_014704371.1

130. Hydroxymethylpyrimidine kinase (ATP) (HMPK1), EC 2.7.1.49
   4-Amino-5-hydroxymethyl-2-methylpyrimidine + ATP → 4-Amino-2-methyl-5-phosphomethylpyrimidine + ADP + H+  (cytosol)
   Genes: WP_014702683.1

131. Isochorismate synthase (ICHORS), EC 5.4.4.2
   Chorismate ⇌ Isochorismate  (cytosol)

132. Isochorismatase (ICHORT), EC 3.3.2.1
   H2O + Isochorismate → 2,3-Dihydro-2,3-dihydroxybenzoate + Pyruvate  (cytosol)
   Genes: WP_083839439.1

133. 2,3-dihydro-2,3-dihydroxybenzoate dehydrogenase (DHBD), EC 1.3.1.28
   2,3-Dihydro-2,3-dihydroxybenzoate + Nicotinamide adenine dinucleotide ⇌ 2,3-Dihydroxybenzoate + H+ + Nicotinamide adenine dinucleotide - reduced  (cytosol)
   Genes: WP_014704719.1

134. 2,3-dihydroxybenzoate adenylate synthase (DHBS), EC 2.7.7.58
   2,3-Dihydroxybenzoate + ATP + H+ → (2,3-Dihydroxybenzoyl)adenylate + Diphosphate  (cytosol)
   Genes: WP_014703009.1 or WP_014703034.1

135. Enterochelin synthase (ENTCS)
   3 (2,3-Dihydroxybenzoyl)adenylate + 3 L-seryl-AMP → 6 AMP + Enterochelin + 9 H+  (cytosol)
   Genes: WP_014703002.1

136. Lipoyl(octanoyl) transferase (LIPOCT)
   H+ + Octanoyl-ACP (n-C8:0ACP) → Acyl carrier protein + Octanoate (protein bound)  (cytosol)
   Genes: WP_014703743.1

137. 3-methyl-2-oxobutanoate hydroxymethyltransferase (MOHMT), EC 2.1.2.11
   3-Methyl-2-oxobutanoate + H2O + 5,10-Methylenetetrahydrofolate → 2-Dehydropantoate + 5,6,7,8-Tetrahydrofolate  (cytosol)
   Genes: WP_014704993.1

138. 2-dehydropantoate 2-reductase (DPR), EC 1.1.1.169
   2-Dehydropantoate + H+ + Nicotinamide adenine dinucleotide phosphate - reduced → Nicotinamide adenine dinucleotide phosphate + (R)-Pantoate  (cytosol)

139. NAD diphosphatase (NADDP), EC 3.6.1.9
   H2O + Nicotinamide adenine dinucleotide → AMP + 2 H+ + NMN  (cytosol)
   Genes: WP_041366773.1

140. Nicotinamide-nucleotide adenylyltransferase (NMNAT), EC 2.7.7.18
   ATP + H+ + NMN → Nicotinamide adenine dinucleotide + Diphosphate  (cytosol)
   Genes: WP_014703189.1

141. NAD kinase (NADK), EC 2.7.1.23
   ATP + Nicotinamide adenine dinucleotide → ADP + H+ + Nicotinamide adenine dinucleotide phosphate  (cytosol)
   Genes: WP_014703594.1

142. NAD synthase (nh3) (NADS1), EC 6.3.1.5
   ATP + Deamino-NAD+ + Ammonium → AMP + H+ + Nicotinamide adenine dinucleotide + Diphosphate  (cytosol)
   Genes: WP_014703067.1

143. Ribosylnicotinamide kinase (RNMK), EC 2.7.1.22
   ATP + N Ribosylnicotinamide C11H15N2O5 → ADP + H+ + NMN  (cytosol)

144. (L-seryl)adenylate synthase (SERASr)
   ATP + H+ + L-Serine ⇌ Diphosphate + L-seryl-AMP  (cytosol)

145. Tyrosine lyase (TYRL), EC 4.1.99.19
   S-Adenosyl-L-methionine + Nicotinamide adenine dinucleotide phosphate - reduced + L-Tyrosine → P-Cresol + 5'-Deoxyadenosine + Dehydroglycine + H+ + L-Methionine + Nicotinamide adenine dinucleotide phosphate  (cytosol)
   Genes: WP_014702767.1